Folate transport and metabolism - Alloactinosynnema sp. L-07
KEGG pathway alo04981
Organism: Alloactinosynnema sp. L-07 (Prokaryotes > Bacteria > Actinomycetota > Alloactinosynnema)
The steps and any description are KEGG's general ones. This genome's genes are matched to them by orthology.
Class: Organismal Systems > Digestive system

[Genes]
* CRK56406: 5-methyltetrahydrofolate--homocysteine methyltransferase [K00548; EC 2.1.1.13]
* CRK56656: 5-methyltetrahydrofolate--homocysteine methyltransferase [K00548; EC 2.1.1.13]
* CRK58316: Serine hydroxymethyltransferase [K00600; EC 2.1.2.1]
* CRK59144: Serine hydroxymethyltransferase [K00600; EC 2.1.2.1]
* CRK61122: Serine hydroxymethyltransferase [K00600; EC 2.1.2.1]
* CRK61438: 5-formyltetrahydrofolate cyclo-ligase [K01934; EC 6.3.3.2]
